A KEGG organism pathway
Organism: Salpingoeca rosetta (Eukaryotes > Protists > other Opisthokonta > Choanoflagellates)
Projected from a reference pathway through KEGG orthologs, so not all of it need apply to this organism.

Genes:
- PTSG_05847: uncharacterized protein [K10249; EC 2.3.1.199]
- PTSG_08487: uncharacterized protein [K10249; EC 2.3.1.199]
- PTSG_02423: serine palmitoyltransferase [K00654; EC 2.3.1.50]
- PTSG_08381: uncharacterized protein [K00654; EC 2.3.1.50]
- PTSG_09087: serine palmitoyltransferase [K00654; EC 2.3.1.50]
- PTSG_03924: uncharacterized protein [K04708; EC 1.1.1.102]
- PTSG_10666: uncharacterized protein [K00720; EC 2.4.1.80]
- PTSG_11966: uncharacterized protein [K17108; EC 3.2.1.45]
- PTSG_04079: phosphatase 2A [K04382; EC 3.1.3.16]
- PTSG_04391: serine/threonine-protein phosphatase PP2A catalytic subunit [K04382; EC 3.1.3.16]
- PTSG_00513: phosphatase 2A regulatory subunit
- PTSG_06936: uncharacterized protein [K03456]
- PTSG_10929: Ppp2r2a protein [K04354]
- PTSG_07435: uncharacterized protein [K11583]
- PTSG_09429: uncharacterized protein [K11583]
- PTSG_01506: T-cell receptor beta chain ANA 11, variant [K11584]
- PTSG_01934: phosphatase 2A regulatory subunit
- PTSG_10848: bleomycin hydrolase [K01372; EC 3.4.22.40]

This pathway is Cornified envelope formation - Salpingoeca rosetta.
KEGG pathway sre04382
Class: Organismal Systems > Development and regeneration
